Organism: Thermoactinomyces intermedius. Proteins placed by automatic annotation (unreviewed entries).

Sub-pathway: (S)-malate from isocitrate
Step 2 of 2: malate synthase (EC 2.3.3.9). Genes: aceB (I8U20_10815, A0A8I1A7F5)
  glyoxylate + acetyl-CoA + H2O = (S)-malate + CoA + H(+) [RHEA:18181]

Pathway: glyoxylate cycle (carbohydrate metabolism) in Thermoactinomyces intermedius.
